A KEGG organism pathway
Organism: Lysinibacillus varians (Prokaryotes > Bacteria > Bacilli > Lysinibacillus)
Genes are placed on KEGG's reference pathway by orthology. The organism may not use every step.

## Genes
* T479_03170: UDP-phosphate N-acetylglucosaminyl 1-phosphate transferase [K02851; EC 2.7.8.33, 2.7.8.35]
* T479_03030: alginate O-acetyltransferase [K19294]
* T479_18760: glycosyl transferase [K11936; EC 2.4.1.-]
* T479_23055: serine acetyltransferase [K00640; EC 2.3.1.30]

The pathway described above: Exopolysaccharide biosynthesis - Lysinibacillus varians
KEGG pathway lgy00543
Class: Metabolism > Glycan biosynthesis and metabolism
